Lipid metabolism > glycerolipid biosynthesis > phosphatidylcholine > phosphatidylcholine:diacylglycerol cholinephosphotransferase (PDCT)
Miscanthus sinensis, MapMan bin assignment (PLAZA 5.0)

Identifier: 5.2.5.7
Parent bin: Lipid metabolism > glycerolipid biosynthesis > phosphatidylcholine

Genes assigned to this bin (2):
- Misin18G189900
- Misin19G179300
